A KEGG organism pathway
Organism: Pseudoxanthomonas suwonensis 11-1 (Prokaryotes > Bacteria > other Gammaproteobacteria > Pseudoxanthomonas)
Derived from the reference map by orthology, which does not show that the pathway is active here.

[Interactions and regulation (reference wiring, genes placed by orthology)]
Psesu_1699 [ACSL] is linked to Psesu_1701 [rpfC] via cis-11-Methyl-2-dodecenoic acid.
Psesu_1701 [rpfC] activates Psesu_1702 [rpfG] by phosphorylation.
Psesu_1700 [rpfF] is linked to Psesu_1701 [rpfC] via cis-11-Methyl-2-dodecenoic acid.
Psesu_0327 [crp] induces expression of Psesu_2253 [zur].

[Genes]
Psesu_0804: RNA chaperone Hfq [K03666]
Psesu_2501: anthranilate synthase component I [K01657; EC 4.1.3.27]
Psesu_2499: glutamine amidotransferase of anthranilate synthase [K01658; EC 4.1.3.27]
Psesu_0540: glycosyl transferase family 2 [K12990; EC 2.4.1.-]
Psesu_0420: phospho-2-dehydro-3-deoxyheptonate aldolase [K01626; EC 2.5.1.54]
Psesu_2308: phospho-2-dehydro-3-deoxyheptonate aldolase [K01626; EC 2.5.1.54]
Psesu_1700: Enoyl-CoA hydratase/isomerase [K13816]
Psesu_1699: AMP-dependent synthetase and ligase [K01897; EC 6.2.1.3]
Psesu_1701: multi-sensor hybrid histidine kinase [K10715; EC 2.7.13.3]
Psesu_1702: response regulator receiver modulated metal dependent phosphohydrolase [K13815]
Psesu_0327: transcriptional regulator, Crp/Fnr family [K10914]
Psesu_2253: ferric uptake regulator, Fur family [K09823]
Psesu_0620: riboflavin biosynthesis protein RibD [K11752; EC 3.5.4.26, 1.1.1.193]
Psesu_0989: RND efflux system, outer membrane lipoprotein, NodT family [K18139]
Psesu_3109: membrane protein insertase, YidC/Oxa1 family [K03217]
Psesu_2348: preprotein translocase, SecE subunit [K03073]
Psesu_1846: preprotein translocase, SecG subunit [K03075]
Psesu_2315: preprotein translocase, SecY subunit [K03076]
Psesu_1870: preprotein translocase, YajC subunit [K03210]
Psesu_0649: preprotein translocase, SecA subunit [K03070; EC 7.4.2.8]
Psesu_1191: signal recognition particle-docking protein FtsY [K03110]
Psesu_0105: protein-export protein SecB [K03071]
Psesu_0991: signal recognition particle protein [K03106; EC 3.6.5.4]

This pathway is Quorum sensing - Pseudoxanthomonas suwonensis 11-1.
KEGG pathway psu02024
Class: Cellular Processes > Cellular community - prokaryotes
